Organism: Nelumbo nucifera

Inferred computationally, by protein orthology, from the curated rice pathway; names of forms and residue numbers follow that pathway's proteins.

Steps (the source gives no order; links and order are inferred where one step's product is used by another):

Reaction 1: Expression of ELF3 (ABA-independent)
Outputs: Homologues of ELF3
Takes place in: nucleoplasm
Where:
  Homologues of ELF3 = any of NNU_16847-RA, NNU_04199-RA, NNU_16839-RA
Next: step 2

Reaction 2: Expression of PRR37 (ABA-independent)
Outputs: Homologues of PRR73
Takes place in: nucleoplasm
Inhibited by: Mild drought [cytosol] | Homologues of ELF3
Where:
  Homologues of PRR73 = any of NNU_12429-RA, NNU_15233-RA
Next: step 4, step 5

Reaction 3: Expression of OsGI (ABA-independent)
Outputs: NNU_20074-RA
Takes place in: nucleoplasm
Activated by: Mild drought [cytosol]
Next: step 4, step 5

Reaction 4: Expression of Ehd1 (ABA-independent)
Outputs: Homologues of Ehd1
Takes place in: nucleoplasm
Activated by: NNU_20074-RA
Inhibited by: Homologues of PRR73
Where:
  Homologues of Ehd1 = any of NNU_17472-RA, NNU_20739-RA
Next: step 6

Reaction 5: Expression of Hd1 (ABA-independent)
Outputs: Homologues of Hd1
Takes place in: nucleoplasm
Activated by: Homologues of PRR73
Inhibited by: NNU_20074-RA
Where:
  Homologues of Hd1 = any of NNU_06077-RA, NNU_14101-RA, NNU_14974-RA, NNU_20710-RA, NNU_07533-RA, NNU_17734-RA, NNU_04365-RA, NNU_09057-RA, NNU_15002-RA, NNU_19742-RA, NNU_23689-RA
Next: step 6

Reaction 6: Expression of florigens (ABA-independent)
Outputs: Homologues of Hd3a
Takes place in: nucleoplasm
Activated by: Homologues of Ehd1
Inhibited by: Homologues of Hd1
Where:
  Homologues of Hd3a = any of NNU_11704-RA, NNU_15967-RA, NNU_17938-RA, NNU_11537-RA

Genes (23): NNU_04199-RA, NNU_04365-RA, NNU_06077-RA, NNU_07533-RA, NNU_09057-RA, NNU_11537-RA, NNU_11704-RA, NNU_12429-RA, NNU_14101-RA, NNU_14974-RA, NNU_15002-RA, NNU_15233-RA, NNU_15967-RA, NNU_16839-RA, NNU_16847-RA, NNU_17472-RA, NNU_17734-RA, NNU_17938-RA, NNU_19742-RA, NNU_20074-RA, NNU_20710-RA, NNU_20739-RA, NNU_23689-RA

These steps make up the pathway: Drought escape (DE) via ABA-independent pathway
Plant Reactome R-NNU-9928946

Part of: Mild drought